EMBL GEMs Spirosoma endophyticum DSM 26130: Pentose phosphate pathway
Organism: Spirosoma endophyticum DSM 26130
12 reactions and 18 genes.
The model file names no subsystems; reactions are grouped by the subsystem or pathway that their identifiers have in BiGG, VMH, KEGG or MetaCyc, so a group may be only a fragment of its pathway.

1. Glucose 6-phosphate dehydrogenase (G6PDH2r), EC 1.1.1.49
   D-Glucose 6-phosphate + NADP+ ⇌ 6-phospho-D-glucono-1,5-lactone + H+ + NADPH  (cytosol)
   Genes: WP_093831640.1

2. 6-phosphogluconolactonase (PGL), EC 3.1.1.31
   6-phospho-D-glucono-1,5-lactone + H2O → 6-Phospho-D-gluconate + H+  (cytosol)
   Genes: WP_093827800.1 or WP_093831646.1

3. 6-phosphogluconate dehydratase (EDD), EC 4.2.1.12
   6-Phospho-D-gluconate → 2-Dehydro-3-deoxy-D-gluconate 6-phosphate + H2O  (cytosol)
   Genes: WP_093825604.1

4. 2-dehydro-3-deoxy-phosphogluconate aldolase (EDA), EC 4.1.2.55
   2-Dehydro-3-deoxy-D-gluconate 6-phosphate → Glyceraldehyde 3-phosphate + Pyruvate  (cytosol)
   Genes: WP_093822923.1

5. Transaldolase (TALA), EC 2.2.1.2
   Glyceraldehyde 3-phosphate + Sedoheptulose 7-phosphate ⇌ D-Erythrose 4-phosphate + D-Fructose 6-phosphate  (cytosol)
   Genes: WP_093822518.1 or WP_093823816.1

6. Sedoheptulose 1,7-bisphosphate D-glyceraldehyde-3-phosphate-lyase (FBA3), EC 4.1.2.13
   Sedoheptulose 1,7-bisphosphate ⇌ Dihydroxyacetone phosphate + D-Erythrose 4-phosphate  (cytosol)
   Genes: WP_093826934.1

7. Transketolase (TKT2), EC 2.2.1.1
   D-Erythrose 4-phosphate + D-Xylulose 5-phosphate ⇌ D-Fructose 6-phosphate + Glyceraldehyde 3-phosphate  (cytosol)
   Genes: WP_093822519.1 or (WP_093822806.1 and WP_093823977.1) or (WP_093823977.1 and WP_093823979.1) or (WP_093826404.1 and WP_093826405.1)

8. Transketolase (TKT1), EC 2.2.1.1
   Alpha-D-Ribose 5-phosphate + D-Xylulose 5-phosphate ⇌ Glyceraldehyde 3-phosphate + Sedoheptulose 7-phosphate  (cytosol)
   Genes: WP_093822519.1 or (WP_093822806.1 and WP_093823977.1) or (WP_093823977.1 and WP_093823979.1) or (WP_093826404.1 and WP_093826405.1)

9. Phosphofructokinase (s7p) (PFK_3), EC 2.7.1.11
   ATP + Sedoheptulose 7-phosphate → ADP + H+ + Sedoheptulose 1,7-bisphosphate  (cytosol)
   Genes: WP_093824214.1

10. Phosphogluconate dehydrogenase (GND), EC 1.1.1.44
   6-Phospho-D-gluconate + NADP+ → CO2 + NADPH + D-Ribulose 5-phosphate  (cytosol)
   Genes: WP_093830309.1

11. Ribulose 5-phosphate 3-epimerase (RPE), EC 5.1.3.1
   D-Ribulose 5-phosphate ⇌ D-Xylulose 5-phosphate  (cytosol)
   Genes: WP_093834855.1

12. Ribose-5-phosphate isomerase (RPI), EC 5.3.1.6
   Alpha-D-Ribose 5-phosphate ⇌ D-Ribulose 5-phosphate  (cytosol)
   Genes: WP_093831638.1